Organism: Aurantiacibacter gangjinensis JCM 15420, genome GCF_001886695.1 (Alphaproteobacteria); 6 of 10 orthologous groups of one pathway present.

- AcoB, Pyruvate/2-oxoglutarate/acetoin dehydrogenase complex, dehydrogenase (E1) component, beta subunit (COG0022; EC 1.2.4.1): BMF35_RS05320 (WP_156172148.1, 724 aa), BMF35_RS08760 (WP_236781503.1, 354 aa), BMF35_RS09860 (WP_047005791.1, 461 aa)
- AceF, Pyruvate/2-oxoglutarate dehydrogenase complex, dihydrolipoamide acyltransferase (E2) component (COG0508; EC 2.3.1.12): BMF35_RS07650 (WP_047005440.1, 414 aa), BMF35_RS08765 (WP_047005613.1, 447 aa), BMF35_RS09750 (WP_047005774.1, 437 aa), BMF35_RS09860 (WP_047005791.1, 461 aa)
- PorA, Pyruvate:ferredoxin oxidoreductase or related 2-oxoacid:ferredoxin oxidoreductase, alpha subunit (COG0674; EC 1.2.7.1): BMF35_RS08635 (WP_047005597.1, 643 aa)
- PorB, Pyruvate:ferredoxin oxidoreductase or related 2-oxoacid:ferredoxin oxidoreductase, beta subunit (COG1013; EC 1.2.7.1): BMF35_RS08640 (WP_047005598.1, 348 aa)
- PorG, Pyruvate:ferredoxin oxidoreductase or related 2-oxoacid:ferredoxin oxidoreductase, gamma subunit (COG1014; EC 1.2.7.1): BMF35_RS08635 (WP_047005597.1, 643 aa)
- AcoA, TPP-dependent pyruvate or acetoin dehydrogenase subunit alpha (COG1071; EC 1.2.4.1): BMF35_RS05320 (WP_156172148.1, 724 aa), BMF35_RS08755 (WP_047005612.1, 434 aa), BMF35_RS09870 (WP_047005793.1, 363 aa)
Not found in this genome: PorD (COG1144), PflD (COG1882), AceE (COG2609), PDC1 (COG3961)

Pathway or system: Pyruvate oxidation.
